Peptidoglycan recycling in Photobacterium damselae subsp. damselae CIP 102761

Class: Cell wall biogenesis. Proteins placed by automatic annotation (unreviewed entries).

Member: N-acetylglucosamine kinase (EC 2.7.1.59). Genes: nagK (VDA_002018, D0YVT7)
  N-acetyl-D-glucosamine + ATP = N-acetyl-D-glucosamine 6-phosphate + ADP + H(+) [RHEA:17417]
Member: anhydro-N-acetylmuramic acid kinase (EC 2.7.1.170). Genes: anmK (VDA_001945, D0YX86)
  1,6-anhydro-N-acetyl-beta-muramate + ATP + H2O = N-acetyl-D-muramate 6-phosphate + ADP + H(+) [RHEA:24952]
Member: N-acetylmuramic acid 6-phosphate etherase (EC 4.2.1.126). Genes: murQ (VDA_000543, D0Z292)
  N-acetyl-D-muramate 6-phosphate + H2O = N-acetyl-D-glucosamine 6-phosphate + (R)-lactate [RHEA:26410]
Member: UDP-N-acetylmuramate L-alanyl-gamma-D-glutamyl-meso-2,6-diaminoheptanedioate ligase (EC 6.3.2.45). Genes: mpl (VDA_002991, D0Z0C8)
  UDP-N-acetyl-alpha-D-muramate + L-alanyl-gamma-D-glutamyl-meso-2,6-diaminopimelate + ATP = UDP-N-acetyl-alpha-D-muramoyl-L-alanyl-gamma-D-glutamyl-meso-2,6-diaminopimelate + ADP + phosphate + H(+) [RHEA:29563]
Other members. Genes: nagZ (VDA_000574, D0Z2C3)
